Organism: Sphingobium cloacae. Proteins placed by automatic annotation (unreviewed entries).

Other members. Genes: efp (SCLO_1011660, A0A1E1F112)

Pathway: polypeptide chain elongation (protein biosynthesis) in Sphingobium cloacae.
